Pyrimidine metabolism in Acinetobacter colistiniresistens
Subsystem of 1217696.3 (emmamglass/ProbioticsAndWomensHealth), a genome-scale metabolic model of Acinetobacter colistiniresistens. It holds 69 reactions and 61 genes.
The model file names no subsystems; reactions are grouped by the subsystem or pathway that their identifiers have in BiGG, VMH, KEGG or MetaCyc, so a group may be only a fragment of its pathway.
The model names genes by KEGG entries, such as sit:TM1040_1501. These are probably homologs, not this organism's own genes.

reaction | equation | compartment | EC | gene rule | PMID
5,6-Dihydrouracil:NAD+ oxidoreductase | Hydrouracil + NAD <=> Uracil + NADH + H+ | cytosol | 1.3.1.1 | sit:TM1040_1501 | -
Uridine:Phosphate Alpha-D-Ribosyltransferase | Phosphate + Uridine <=> Uracil + Ribose 1-phosphate | cytosol | 2.4.2.2, 2.4.2.3 | ahl:AHTJS_14885 or ano:RR32_11890 | -
Uracil,Fmnh2:Oxygen Oxidoreductase (Uracil Hydroxylating, Ring-Opening) | O2 + Uracil + FMNH2 => (2Z)-3-(carbamoylamino)prop-2-eneperoxoic acid + FMN | cytosol | 1.14.99.46 | ads:FPL17_10720 or aaus:EP12_19150 | -
(Z)-3-ureidoacrylate-peracid amidohydrolase | (2Z)-3-(carbamoylamino)prop-2-eneperoxoic acid + H2O <=> (2Z)-3-aminoprop-2-eneperoxoic acid + H+ + Carbamate | cytosol | 3.5.1.-, 3.5.1.110 | pri:PRIO_2645 or paeq:R50912_04775 | -
UMP diphosphorylase | Uracil + PRPP => PPi + H+ + UMP | cytosol | 2.4.2.9 | ads:FPL17_10585 | -
Rxnqt-4150 | UMP + H2O => Uridine + Phosphate | cytosol | 3.1.3.5 | nmk:CHR53_23625 or ads:FPL17_01965 or gee:GM3708_2048 or ajn:BVL33_13825 or ads:FPL17_07390 or cyl:AA637_07780 or plab:C6361_35820 or ads:FPL17_17795 or pta:HPL003_13655 | -
ITP:uridine 5'-phosphotransferase | ITP + Uridine <=> H+ + IDP + UMP | cytosol | 2.7.1.48 | dfs:HGD76_05400 | -
ITP:cytidine 5'-phosphotransferase | ITP + Cytidine <=> CMP + H+ + IDP | cytosol | 2.7.1.48 | dfs:HGD76_05400 | -
Ump Kinase | ATP + H+ + UMP <=> ADP + UDP | cytosol | 2.7.4.14, 2.7.4.22, 2.7.4.4 | ads:FPL17_04280 or ads:FPL17_06085 | -
dUTP:uridine 5'-phosphotransferase | Uridine + dUTP <=> H+ + UMP + dUDP | cytosol | 2.7.1.48 | dfs:HGD76_05400 | -
dGTP:uridine 5'-phosphotransferase | dGTP + Uridine <=> H+ + UMP + dGDP | cytosol | 2.7.1.48 | dfs:HGD76_05400 | -
GTP:uridine 5'-phosphotransferase | GTP + Uridine <=> GDP + H+ + UMP | cytosol | 2.7.1.48 | dfs:HGD76_05400 | -
UTP:uridine 5'-phosphotransferase | UTP + Uridine <=> UDP + H+ + UMP | cytosol | 2.7.1.48 | dfs:HGD76_05400 | -
dCTP:uridine 5'-phosphotransferase | Uridine + dCTP <=> H+ + UMP + dCDP | cytosol | 2.7.1.48 | dfs:HGD76_05400 | -
dTTP:uridine 5'-phosphotransferase | Uridine + TTP <=> H+ + UMP + dTDP | cytosol | 2.7.1.48 | dfs:HGD76_05400 | -
ATP:uridine 5'-phosphotransferase | ATP + Uridine <=> ADP + H+ + UMP | cytosol | 2.7.1.48 | dfs:HGD76_05400 | -
dATP:uridine 5'-phosphotransferase | dATP + Uridine <=> H+ + UMP + dADP | cytosol | 2.7.1.48 | dfs:HGD76_05400 | -
dATP:cytidine 5'-phosphotransferase | dATP + Cytidine <=> CMP + H+ + dADP | cytosol | 2.7.1.48 | dfs:HGD76_05400 | -
Dtdp Phosphotransferase | dTDP + ATP <=> TTP + ADP | cytosol | 2.7.4.6 | ads:FPL17_17230 | -
dTTP:cytidine 5'-phosphotransferase | TTP + Cytidine <=> CMP + H+ + dTDP | cytosol | 2.7.1.48 | dfs:HGD76_05400 | -
Thymidylate Kinase | ATP + H+ + dTMP <=> ADP + dTDP | cytosol | 2.7.4.12, 2.7.4.13, 2.7.4.9 | ahg:AHOG_01405 or ads:FPL17_08145 | -
2'-Deoxycytidine diphosphate:oxidized-thioredoxin 2'-oxidoreductase | CDP + trdrd <=> dCDP + H2O + trdox | cytosol | 1.17.4.1 | ads:FPL17_10685 or ads:FPL17_10695 or mkr:MKOR_38700 | -
Dcdp Phosphotransferase | ATP + dCDP <=> dCTP + ADP | cytosol | 2.7.4.6 | ads:FPL17_17230 | -
Dctp Deaminase | H2O + H+ + dCTP <=> NH3 + dUTP | cytosol | 3.5.4.13 | acc:BDGL_000054 | -
Dudp Phosphotransferase | ATP + dUDP <=> dUTP + ADP | cytosol | 2.7.4.6 | ads:FPL17_17230 | -
Dutp Pyrophosphatase | H2O + dUTP => PPi + 2 H+ + dUMP | cytosol | 3.6.1.19, 3.6.1.23 | ads:FPL17_16825 or cst:CLOST_0588 or apo:Arcpr_1850 or pbq:C3V37_07720 or ajn:BVL33_06260 | -
5'-Nucleotidase (Dump) | dUMP + H2O => Deoxyuridine + Phosphate | cytosol | 3.1.3.5 | nmk:CHR53_23625 or ads:FPL17_01965 or gee:GM3708_2048 or ajn:BVL33_13825 or ads:FPL17_07390 or cyl:AA637_07780 or plab:C6361_35820 or ads:FPL17_17795 or pta:HPL003_13655 | -
Deoxycytidine aminohydrolase | H2O + H+ + Deoxycytidine <=> NH3 + Deoxyuridine | cytosol | 3.5.4.14, 3.5.4.5 | ads:FPL17_14480 | -
5,10-Methylenetetrahydrofolate:dUMP C-methyltransferase | 5-10-Methylenetetrahydrofolate + dUMP => dTMP + Dihydrofolate | cytosol | 2.1.1.45 | ads:FPL17_11850 | -
5'-nucleotidase (dTMP) | dTMP + H2O => Thymidine + Phosphate | cytosol | 3.1.3.35, 3.1.3.5 | nmk:CHR53_23625 or ads:FPL17_01965 or gee:GM3708_2048 or ajn:BVL33_13825 or ads:FPL17_07390 or cyl:AA637_07780 or plab:C6361_35820 or ads:FPL17_17795 or pta:HPL003_13655 | -
Thymidine:Phosphate Deoxy-Alpha-D-Ribosyltransferase | Phosphate + Thymidine <=> deoxyribose-1-phosphate + Thymine | cytosol | 2.4.2.2, 2.4.2.4 | ahl:AHTJS_14885 or ano:RR32_11890 | -
5,6-Dihydrothymine:NAD+ oxidoreductase | Dihydrothymine + NAD <=> Thymine + NADH + H+ | cytosol | 1.3.1.1 | sit:TM1040_1501 | -
ATP:dUMP phosphotransferase | ATP + H+ + dUMP <=> ADP + dUDP | cytosol | 2.7.4.4, 2.7.4.9 | ahg:AHOG_01405 or ads:FPL17_08145 | -
2'-Deoxyuridine 5'-diphosphate:oxidized-thioredoxin | UDP + trdrd <=> dUDP + trdox + H2O | cytosol | 1.17.4.1 | ads:FPL17_10685 or ads:FPL17_10695 or mkr:MKOR_38700 | -
dUTP:cytidine 5'-phosphotransferase | dUTP + Cytidine <=> CMP + H+ + dUDP | cytosol | 2.7.1.48 | dfs:HGD76_05400 | -
Thioredoxin Reductase (Nadph) | NADPH + H+ + trdox <=> NADP + trdrd | cytosol | 1.6.4.5, 1.8.1.9 | acti:UA75_19430 or mjd:JDM601_2244 or tnr:Thena_0898 or ads:FPL17_09880 or haly:HYG82_07210 or ajn:BVL33_06205 or gav:C5O27_01365 | -
dCTP:cytidine 5'-phosphotransferase | dCTP + Cytidine <=> CMP + H+ + dCDP | cytosol | 2.7.1.48 | dfs:HGD76_05400 | -
Cytidylate Kinase | ATP + H+ + dCMP <=> ADP + dCDP | cytosol | 2.7.4.14, 2.7.4.25 | ads:FPL17_04280 | -
dGTP:cytidine 5'-phosphotransferase | dGTP + Cytidine <=> CMP + H+ + dGDP | cytosol | 2.7.1.48 | dfs:HGD76_05400 | -
Cytidine Deaminase | H2O + H+ + Cytidine <=> NH3 + Uridine | cytosol | 3.5.4.5 | ads:FPL17_14480 | -
Cytidine:orthophosphate alpha-D-ribosyltransferase | Cytosine + Ribose 1-phosphate => Phosphate + Cytidine | cytosol | 2.4.2.2 | ahl:AHTJS_14885 or ano:RR32_11890 | -
UTP:cytidine 5'-phosphotransferase | UTP + Cytidine <=> UDP + CMP + H+ | cytosol | 2.7.1.48 | dfs:HGD76_05400 | -
ATP:cytidine 5'-phosphotransferase | ATP + Cytidine <=> ADP + CMP + H+ | cytosol | 2.7.1.-, 2.7.1.213, 2.7.1.48 | dfs:HGD76_05400 | -
GTP:cytidine 5'-phosphotransferase | GTP + Cytidine <=> GDP + CMP + H+ | cytosol | 2.7.1.-, 2.7.1.48 | dfs:HGD76_05400 | -
ATP:UDP phosphotransferase | ATP + UDP <=> UTP + ADP | cytosol | 2.7.4.6 | ads:FPL17_17230 | -
CTP aminohydrolase | H2O + CTP + H+ <=> NH3 + UTP | cytosol | 3.5.4.13 | acc:BDGL_000054 | -
Uridine triphosphate pyrophosphohydrolase | H2O + UTP => PPi + 2 H+ + UMP | cytosol | 3.6.1.19, 3.6.1.8 | psyc:DABAL43B_0132 or hco:LOKO_01610 | -
CTP synthase | H2O + ATP + L-Glutamine + UTP => ADP + Phosphate + L-Glutamate + CTP + 2 H+ | cytosol | 6.3.4.2 | hhm:BN341_18130 or ads:FPL17_04655 | -
ATP:CDP phosphotransferase | ATP + CDP <=> CTP + ADP | cytosol | 2.7.4.6 | ads:FPL17_17230 | -
Ctp Diphosphohydrolase (Diphosphate-Forming) | CTP + H2O => PPi + CMP + 2 H+ | cytosol | 3.6.1.-, 3.6.1.65, 3.6.1.8 | psyc:DABAL43B_0132 or hco:LOKO_01610 | -
Utp:Ammonia Ligase (Adp-Forming) | ATP + NH3 + UTP => ADP + Phosphate + CTP + 2 H+ | cytosol | 6.3.4.2 | hhm:BN341_18130 or ads:FPL17_04655 | -
Atp:2'-Deoxy-5-Hydroxymethylcytidine-5'-Diphosphate Phosphotransferase | 2'-Deoxy-5-hydroxymethylcytidine-5'-diphosphate + ATP <=> 2'-Deoxy-5-hydroxymethylcytidine-5'-triphosphate + ADP | cytosol | 2.7.4.6 | ads:FPL17_17230 | -
5'-Nucleotidase (Dcmp) | dCMP + H2O => Deoxycytidine + Phosphate | cytosol | 3.1.3.-, 3.1.3.5 | nmk:CHR53_23625 or ads:FPL17_01965 or gee:GM3708_2048 or ajn:BVL33_13825 or ads:FPL17_07390 or cyl:AA637_07780 or plab:C6361_35820 or ads:FPL17_17795 or pta:HPL003_13655 | -
2',3'-Cyclic UMP 3'-nucleotidohydrolase | 2',3'-Cyclic UMP + H2O <=> 3'-UMP + H+ | cytosol | 3.1.4.16 | nmk:CHR53_23625 or gee:GM3708_2048 or ova:OBV_40530 or cyl:AA637_07780 | -
3'-nucleotidase (3'-UMP) | H2O + 3'-UMP => Phosphate + Uridine | cytosol | 3.1.3.6 | nmk:CHR53_23625 or gee:GM3708_2048 or ova:OBV_40530 or cyl:AA637_07780 | -
Cytidine-5'-Monophosphate Phosphohydrolase | CMP + H2O => Cytidine + Phosphate | cytosol | 3.1.3.5, 3.1.3.91 | nmk:CHR53_23625 or ads:FPL17_01965 or gee:GM3708_2048 or ajn:BVL33_13825 or ads:FPL17_07390 or cyl:AA637_07780 or plab:C6361_35820 or ads:FPL17_17795 or pta:HPL003_13655 | -
2',3'-Cyclic CMP 3'-nucleotidohydrolase | 2',3'-Cyclic CMP + H2O <=> 3'-CMP + H+ | cytosol | 3.1.4.16 | nmk:CHR53_23625 or gee:GM3708_2048 or ova:OBV_40530 or cyl:AA637_07780 | -
3'-nucleotidase (3'-cMP) | H2O + 3'-CMP => Phosphate + Cytidine | cytosol | 3.1.3.6 | nmk:CHR53_23625 or gee:GM3708_2048 or ova:OBV_40530 or cyl:AA637_07780 | -
3-Hydroxypropionate:Nadp+ Oxidoreductase | Hydracrylic acid + NADP <=> 3-Oxopropanoate + NADPH + H+ | cytosol | 1.1.1.-, 1.1.1.298 | lcd:clem_06870 or alg:AQULUS_13690 or theu:HPC62_14555 | -
CARBPSYN-RXN | H2O + 2 ATP + L-Glutamine + H2CO3 => 2 ADP + Phosphate + L-Glutamate + 2 H+ + Carbamoylphosphate | cytosol | 6.3.5.5 | ads:FPL17_00065 or haxi:HAALTHF_04080n or ads:FPL17_00060 | -
ASPCARBTRANS-RXN | L-Aspartate + Carbamoylphosphate => N-Carbamoyl-L-aspartate + Phosphate + H+ | cytosol | 2.1.3.2 | smag:AN936_04810 or ads:FPL17_03185 | -
Dihydroorotase | H+ + N-Carbamoyl-L-aspartate <=> H2O + S-Dihydroorotate | cytosol | 3.5.2.3 | ads:FPL17_03190 or ahl:AHTJS_10620 | -
(S)-Dihydroorotate:Nad+ Oxidoreductase | S-Dihydroorotate + NAD <=> Orotate + NADH + H+ | cytosol | 1.3.1.14, 1.3.3.2 | abi:Aboo_0832 or fac:FACI_IFERC01G0337 | -
(S)-dihydroorotate:quinone oxidoreductase | S-Dihydroorotate + Chinone <=> Orotate + Quinol | cytosol | 1.3.5.2 | ads:FPL17_07240 | -
OPRT | PPi + H+ + Orotidylic acid <=> PRPP + Orotate | cytosol | 2.4.2.10 | ads:FPL17_15035 | -
Ureidoacrylate Amidohydrolase | (2Z)-3-(carbamoylamino)prop-2-enoate + H2O => (2Z)-3-aminoprop-2-enoate + H+ + Carbamate | cytosol | 3.5.1.110 | pri:PRIO_2645 or paeq:R50912_04775 | -
Udpglucose Pyrophosphohydrolase | H2O + UDP-glucose => 2 H+ + Glucose-1-phosphate + UMP | cytosol | 3.6.1.45, 3.6.1.8, 3.6.1.9 | psyc:DABAL43B_0132 or hco:LOKO_01610 | -
ODCase | Orotidylic acid + H+ => CO2 + UMP | cytosol | 4.1.1.23 | ads:FPL17_04315 | -
Cytidylate Kinase | ATP + CMP + H+ <=> ADP + CDP | cytosol | 2.7.4.14, 2.7.4.25 | ads:FPL17_04280 | -